Organism: Megasphaera elsdenii DSM 20460, genome GCF_003010495.1 (Negativicutes); 5 of 8 orthologous groups of one pathway present.

- UbiE, Ubiquinone/menaquinone biosynthesis C-methylase UbiE/MenG (COG2226): C6362_RS01125 (WP_014016248.1, 201 aa), C6362_RS01145 (WP_014016245.1, 216 aa), C6362_RS02605 (WP_014015212.1, 305 aa), C6362_RS04760 (WP_232501484.1, 239 aa)
- BioA, Adenosylmethionine-8-amino-7-oxononanoate aminotransferase (COG0161; EC 2.6.1.62): C6362_RS04415 (WP_014015549.1, 448 aa)
- BioD, Dethiobiotin synthetase (COG0132; EC 6.3.3.3): C6362_RS04420 (WP_014015550.1, 222 aa)
- BioB, Biotin synthase (COG0502; EC 2.8.1.6): C6362_RS02480 (WP_014015188.1, 359 aa), C6362_RS09755 (WP_014016836.1, 331 aa)
- BirA2, Biotin-protein ligase (COG0340; EC 6.3.4.15): C6362_RS02025 (WP_014015106.1, 322 aa)
Not found in this genome: CypX (COG2124), BioW (COG1424), BioF (COG0156)

Pathway or system: Biotin biosynthesis.
